L-phenylalanine biosynthesis in Cellulophaga algicola DSM 14237

Class: Amino-acid biosynthesis. Proteins placed by automatic annotation (unreviewed entries).

Sub-pathway: phenylpyruvate from prephenate
Step 1 of 1: prephenate dehydratase (EC 4.2.1.51). Genes: Celal_2181 (E6X5T3)
  prephenate + H(+) = 3-phenylpyruvate + CO2 + H2O [RHEA:21648]
